Organism: Mus musculus (translated from human by orthology)
Evidence: text mining, prediction, high-throughput screens or automatic expansion of pathway diagrams; not curated as such by hand

Text-mined or predicted regulation:
- Transcription factors without a cited paper, each regulates transcription of [this gene product]: Cebpa, Egr1, Fos, Foxa1, Gata3, Hnf4a, Tfap2c [PAZAR, DoRothEA confidence D]; Ctcf [ARACNe-GTEx, PAZAR, DoRothEA confidence D]

Target: Zdhhc20
Identifier: Q5Y5T1
Protein name: Palmitoyltransferase ZDHHC20